Organism: Entamoeba histolytica. Proteins placed by automatic annotation (unreviewed entries).

Other members. Genes: S0AY70, A0A060N030, A0A060N1E9

Pathway: fatty acid biosynthesis (lipid metabolism) in Entamoeba histolytica.
